CDP-diacylglycerol biosynthesis in Jeotgalibacillus campisalis

Class: Phospholipid metabolism. Proteins placed by automatic annotation (unreviewed entries).

Sub-pathway: CDP-diacylglycerol from sn-glycerol 3-phosphate
Step 3 of 3: phosphatidate cytidylyltransferase (EC 2.7.7.41). Genes: KR50_19160 (A0A0C2S118)
  a 1,2-diacyl-sn-glycero-3-phosphate + CTP + H(+) = a CDP-1,2-diacyl-sn-glycerol + diphosphate [RHEA:16229]
